A KEGG organism pathway
Organism: Polaribacter cellanae (Prokaryotes > Bacteria > Bacteroidota > Polaribacter)
Projected from a reference pathway through KEGG orthologs, so not all of it need apply to this organism.
Only part of this genome's gene assignments is listed here.

Interactions and regulation (reference wiring, genes placed by orthology)
- J3359_00945 [iscS] activates J3359_02470 [TST].
- J3359_00945 [iscS] activates J3359_07580 [moeZR].

Genes
- mnmA (J3359_04175): tRNA 2-thiouridine(34) synthase MnmA [K00566; EC 2.8.1.13]
- J3359_02470: sulfurtransferase [K01011; EC 2.8.1.1, 2.8.1.2]
- J3359_08875: molybdenum cofactor biosynthesis protein MoaE [K03635; EC 2.8.1.12]
- moaC (J3359_07595): cyclic pyranopterin monophosphate synthase MoaC [K03637; EC 4.6.1.17]
- moaA (J3359_07610): GTP 3',8-cyclase MoaA [K03639; EC 4.1.99.22]
- J3359_00945: cysteine desulfurase [K04487; EC 2.8.1.7]
- J3359_07580: HesA\/MoeB\/ThiF family protein [K21147; EC 2.7.7.80, 2.7.7.-, 2.8.1.11, 2.8.1.-]

This pathway is Sulfur relay system - Polaribacter cellanae.
KEGG pathway pcea04122
Class: Genetic Information Processing > Folding, sorting and degradation

Ubiquitin and ubiquitin-like proteins (Ubls) are signalling messengers that control many cellular functions, such as cell proliferation, apoptosis, and DNA repair. It is suggested that Ub-protein modification evolved from prokaryotic sulfurtransfer systems. Molybdenum cofactor (Moco) and thiamin are sulfur-containing cofactors whose biosynthesis includes a key sulfur transfer step that uses unique sulfur carrier proteins, MoaD and ThiS. Ubiquitin, MoaD, and ThiS are all structurally related proteins whose C-termini are activated through adenylation by homologous E1-like enzymes. s2T biosynthesis may share similar chemistry with Moco and thiamin synthesis. In Saccharomyces cerevisiae, Urm1 and Uba4 function as part of a ubl protein conjugation system, though they have sequence homology to bacterial sulfur-transfer enzymes and the ability to function in sulfur transfer.
